Organism: Panicum hallii
Source: MapMan bin assignment (PLAZA 5.0)

Plastidial (3):
Pahal.9G205700, Pahal.9G368100, Pahal.2G086500

Endoplasmic reticulum (14):
Pahal.1G010200 Pahal.2G395100 Pahal.3G223800 Pahal.3G229500 Pahal.3G258000 Pahal.3G446500 Pahal.5G024500 Pahal.5G085200 Pahal.5G122900 Pahal.5G133800 Pahal.8G242300 Pahal.9G097500 Pahal.9G252500 Pahal.9G592400

Mitochondrial lysophosphatidate (7):
Pahal.3G377500, Pahal.3G462100, Pahal.5G234700, Pahal.5G399000, Pahal.5G431600, Pahal.8G259800, Pahal.9G022900

Diacylglycerol kinase (8):
Pahal.6G055200, Pahal.3G473000, Pahal.5G132800, Pahal.1G426500, Pahal.3G060400, Pahal.6G091800, Pahal.7G304800, Pahal.9G425600

Lyso-glycerophospholipid acyltransferase (1):
Pahal.7G329200

MapMan bin: Lipid metabolism > glycerolipid biosynthesis > phosphatidate
Identifier: 5.2.1
Parent bin: Lipid metabolism > glycerolipid biosynthesis
Child terms with annotated genes: Lipid metabolism > glycerolipid biosynthesis > phosphatidate > plastidial phosphatidate biosynthesis (3); Lipid metabolism > glycerolipid biosynthesis > phosphatidate > endoplasmic reticulum phosphatidate biosynthesis (14); Lipid metabolism > glycerolipid biosynthesis > phosphatidate > mitochondrial lysophosphatidate biosynthesis (7); Lipid metabolism > glycerolipid biosynthesis > phosphatidate > diacylglycerol kinase (8); Lipid metabolism > glycerolipid biosynthesis > phosphatidate > lyso-glycerophospholipid acyltransferase (1)
